S-adenosyl-L-methionine biosynthesis in Sporothrix brasiliensis 5110

Class: Amino-acid biosynthesis. Proteins placed by automatic annotation (unreviewed entries).

Sub-pathway: S-adenosyl-L-methionine from L-methionine
Step 1 of 1: methionine adenosyltransferase (EC 2.5.1.6). Genes: SPBR_07246 (A0A0C2FF28)
  L-methionine + ATP + H2O = S-adenosyl-L-methionine + phosphate + diphosphate [RHEA:21080]

Not placed at a step:
Other members. Genes: SPBR_05154 (A0A0C2ISG4)
